# TENT5A
Organism: Homo sapiens
Evidence: text mining, prediction, high-throughput screens or automatic expansion of pathway diagrams; not curated as such by hand
Identifier: Q96IP4
Protein name: Terminal nucleotidyltransferase 5A

Text-mined or predicted regulation:
1. Transcription factors without a cited paper, each regulates transcription of TENT5A: ARID2, CXXC4, DUX4, E2F1, RARA, STAT2 [ReMap, DoRothEA confidence D]; CEBPA, CTCF, E2F4, ESR1, FOXA1, FOXP1, GATA2, GATA3, HNF4A, MITF, SOX2, SPI1, STAT1, TFAP2C, TP53, VDR [PAZAR, DoRothEA confidence D]; EGR1 [PAZAR, ReMap, DoRothEA confidence B]